Folate biosynthesis in unclassified Clostridiales 5 (metagenomic species pangenome msp_0319)
Subsystem of Gut microbiome atlas model msp_0319, a genome-scale metabolic model of unclassified Clostridiales 5 (metagenomic species pangenome msp_0319). It holds 8 reactions.
The model file names no subsystems; reactions are grouped by the subsystem or pathway that their identifiers have in BiGG, VMH, KEGG or MetaCyc, so a group may be only a fragment of its pathway.

1. GTP 7,8-8,9-dihydrolase (rxn00302), EC 3.5.4.16
   H2O + GTP → Formamidopyrimidine nucleoside triphosphate  (cytosol)

2. Formamidopyrimidine nucleoside triphosphate 7,8-8,9-dihydrolase (rxn03419), EC 3.5.4.16
   H2O + Formamidopyrimidine nucleoside triphosphate ⇌ Formate + H+ + 2,5-Diaminopyrimidine nucleoside triphosphate  (cytosol)

3. GTP 7,8-8,9-dihydrolase (rxn03421), EC 3.5.4.16, 6.-.-.-
   2,5-Diaminopyrimidine nucleoside triphosphate ⇌ 2,5-Diamino-6-(5'-triphosphoryl-3',4'-trihydroxy-2'-oxopentyl)- amino-4-oxopyrimidine  (cytosol)

4. 2-Amino-4-hydroxy-6-(erythro-1,2,3-trihydroxypropyl) (rxn03174), EC 3.5.4.16
   2,5-Diamino-6-(5'-triphosphoryl-3',4'-trihydroxy-2'-oxopentyl)- amino-4-oxopyrimidine → H2O + 7,8-Dihydroneopterin 3'-triphosphate  (cytosol)

5. chorismate:L-glutamine aminotransferase (rxn01257), EC 2.6.1.85
   L-Glutamine + Chorismate → L-Glutamate + ADC  (cytosol)

6. Tetrahydrofolate:L-glutamate gamma-ligase (ADP-forming) (rxn00689), EC 6.3.2.17
   ATP + L-Glutamate + Tetrahydrofolate → ADP + Phosphate + H+ + THF-L-glutamate  (cytosol)

7. 7,8-dihydropteroate:L-glutamate ligase (ADP-forming) (rxn01603), EC 6.3.2.12, 6.3.2.17
   ATP + L-Glutamate + Dihydropteroate → ADP + Phosphate + H+ + Dihydrofolate  (cytosol)

8. ATP:2-amino-4-hydroxy-6-hydroxymethyl-7,8-dihydropteridine (rxn02503), EC 2.7.6.3
   ATP + 6-hydroxymethyl dihydropterin → AMP + 2-Amino-4-hydroxy-6-hydroxymethyl-7-8-dihydropteridinediphosphate  (cytosol)